A KEGG organism pathway
Organism: Trichomonas vaginalis (Eukaryotes > Protists > Metamonada > Trichomonads)
Genes are placed on KEGG's reference pathway by orthology. The organism may not use every step.

[Reaction sequence 1 (genes listed for only part of it)]
Step 1: beta-D-Glucose 6-phosphate => D-Glucono-1,5-lactone 6-phosphate. Reaction R02736 or R10907. No gene is listed for this step.
Step 2: D-Glucono-1,5-lactone 6-phosphate => 6-Phospho-D-gluconate. Reaction R02035. No gene is listed for this step.
Step 3: 6-Phospho-D-gluconate => D-Ribulose 5-phosphate. 6-Phospho-D-gluconate + NADP+ <=> D-Ribulose 5-phosphate + CO2 + NADPH + H+ (R01528, EC 1.1.1.44). Catalysed by 6-phosphogluconate dehydrogenase: TVAG_2v0982660. Alternatively: 6-Phospho-D-gluconate + NAD+ <=> D-Ribulose 5-phosphate + CO2 + NADH + H+ (R10221, EC 1.1.1.343). Catalysed by 6-phosphogluconate dehydrogenase: TVAG_2v0982660.
Step 4: D-Ribulose 5-phosphate <=> D-Xylulose 5-phosphate (R01529, EC 5.1.3.1). Catalysed by ribulose-phosphate 3-epimerase: TVAG_2v0332100.
Step 5: From the product of step 3: D-Ribulose 5-phosphate <=> D-Ribose 5-phosphate. D-Ribose 5-phosphate <=> D-Ribulose 5-phosphate (R01056, EC 5.3.1.6). Catalysed by ribose 5-phosphate isomerase B: TVAG_2v0042450.
Step 6: D-Ribose 5-phosphate + D-Xylulose 5-phosphate <=> Sedoheptulose 7-phosphate + D-Glyceraldehyde 3-phosphate. Sedoheptulose 7-phosphate + D-Glyceraldehyde 3-phosphate <=> D-Ribose 5-phosphate + D-Xylulose 5-phosphate (R01641, EC 2.2.1.1). Catalysed by transketolase: TVAG_2v0049150, TVAG_2v0961100.
Step 7: Sedoheptulose 7-phosphate + D-Glyceraldehyde 3-phosphate <=> D-Erythrose 4-phosphate + D-Fructose 6-phosphate. Reaction R08575. No gene is listed for this step.
Step 8: D-Erythrose 4-phosphate + D-Xylulose 5-phosphate <=> D-Fructose 6-phosphate + D-Glyceraldehyde 3-phosphate. D-Fructose 6-phosphate + D-Glyceraldehyde 3-phosphate <=> D-Erythrose 4-phosphate + D-Xylulose 5-phosphate (R01067, EC 2.2.1.1). Catalysed by transketolase: TVAG_2v0049150, TVAG_2v0961100.
Step 9: D-Fructose 6-phosphate <=> alpha-D-Glucose 6-phosphate. alpha-D-Glucose 6-phosphate <=> D-Fructose 6-phosphate (R13199, EC 5.3.1.9). Catalysed by glucose-6-phosphate isomerase: TVAG_2v0282580, TVAG_2v0939140.
Step 10: alpha-D-Glucose 6-phosphate <=> beta-D-Glucose 6-phosphate (R02739, EC 5.3.1.9). Catalysed by glucose-6-phosphate isomerase: TVAG_2v0282580, TVAG_2v0939140.

[Reaction sequence 2 (genes listed for only part of it)]
Step 1: D-Ribulose 5-phosphate + Formaldehyde <=> D-arabino-Hex-3-ulose 6-phosphate. Reaction R05338. No gene is listed for this step.
Step 2: D-arabino-Hex-3-ulose 6-phosphate <=> D-Fructose 6-phosphate. Reaction R05339. No gene is listed for this step.
Step 3: D-Fructose 6-phosphate => D-Fructose 1,6-bisphosphate. ATP + D-Fructose 6-phosphate <=> ADP + D-Fructose 1,6-bisphosphate (R00756, EC 2.7.1.11). Catalysed by ATP-dependent phosphofructokinase / diphosphate-dependent phosphofructokinase: TVAG_2v0945420, TVAG_2v1029980, TVAG_2v0001150, TVAG_2v1017540, TVAG_2v0896440, TVAG_2v0696580, TVAG_2v0713750.
Step 4: D-Fructose 1,6-bisphosphate <=> D-Glyceraldehyde 3-phosphate. D-Fructose 1,6-bisphosphate <=> Glycerone phosphate + D-Glyceraldehyde 3-phosphate (R01068, EC 4.1.2.13). Catalysed by fructose-bisphosphate aldolase, class II: TVAG_2v0701210, TVAG_2v0960830, TVAG_2v0100860, TVAG_2v0355660, TVAG_2v0701530, TVAG_2v0701420, TVAG_2v0120590.

[Further reactions]
  D-Ribose 5-phosphate <=> 5-Phospho-alpha-D-ribose 1-diphosphate. ATP + D-Ribose 5-phosphate <=> AMP + 5-Phospho-alpha-D-ribose 1-diphosphate (R01049, EC 2.7.6.1). Catalysed by ribose-phosphate pyrophosphokinase: TVAG_2v0668770, TVAG_2v0148400, TVAG_2v0554480.
  D-Fructose 6-phosphate <=> D-Fructose 1,6-bisphosphate. Diphosphate + D-Fructose 6-phosphate <=> Orthophosphate + D-Fructose 1,6-bisphosphate (R00764, EC 2.7.1.90). Catalysed by ATP-dependent phosphofructokinase / diphosphate-dependent phosphofructokinase: TVAG_2v0945420, TVAG_2v1029980, TVAG_2v0001150, TVAG_2v1017540, TVAG_2v0896440, TVAG_2v0696580, TVAG_2v0713750.
  alpha-D-Glucose 6-phosphate <=> beta-D-Fructose 6-phosphate (R02740, EC 5.3.1.9). Catalysed by glucose-6-phosphate isomerase: TVAG_2v0282580, TVAG_2v0939140.
  D-Gluconic acid => 6-Phospho-D-gluconate. ATP + D-Gluconic acid <=> ADP + 6-Phospho-D-gluconate (R01737, EC 2.7.1.12). Catalysed by gluconokinase: TVAG_2v0802100.
  D-Ribose <=> D-Ribose 5-phosphate. ATP + D-Ribose <=> ADP + D-Ribose 5-phosphate (R01051, EC 2.7.1.15). Catalysed by ribokinase: TVAG_2v0891690, TVAG_2v0611830.
  alpha-D-Ribose 1-phosphate <=> D-Ribose 5-phosphate (R01057, EC 5.4.2.2, 5.4.2.7). Catalysed by phosphoglucomutase: TVAG_2v0631110, TVAG_2v0833850; phosphoglucomutase / phosphopentomutase: TVAG_2v0159340.
  Sedoheptulose => Sedoheptulose 7-phosphate. ATP + Sedoheptulose <=> ADP + Sedoheptulose 7-phosphate (R01844, EC 2.7.1.14). Catalysed by sedoheptulokinase: TVAG_2v1050060.
  2-Deoxy-D-ribose 1-phosphate <=> 2-Deoxy-D-ribose 5-phosphate (R02749, EC 5.4.2.7). Catalysed by phosphoglucomutase / phosphopentomutase: TVAG_2v0159340.
  2-Deoxy-D-ribose 5-phosphate <=> D-Glyceraldehyde 3-phosphate. 2-Deoxy-D-ribose 5-phosphate <=> D-Glyceraldehyde 3-phosphate + Acetaldehyde (R01066, EC 4.1.2.4). Catalysed by deoxyribose-phosphate aldolase: TVAG_2v0073580, TVAG_2v0281830.
  Deoxyribose <=> 2-Deoxy-D-ribose 5-phosphate. 2-Deoxy-D-ribose 5-phosphate + ADP <=> Deoxyribose + ATP (R02750, EC 2.7.1.15). Catalysed by ribokinase: TVAG_2v0891690, TVAG_2v0611830.

This pathway is Pentose phosphate pathway - Trichomonas vaginalis.
KEGG pathway tva00030
Class: Metabolism > Carbohydrate metabolism

[Modules complete in this genome]
  PRPP biosynthesis, ribose-5P => PRPP (M00005)
